Organism: Chlorocebus sabaeus
Source: Rat Genome Database Pathway Ontology annotations
Evidence codes: ISO sequence orthology

Genes annotated directly (5):
- LEP (leptin): ISO PMID:11102451; ISO PMID:15703762
- POMC (proopiomelanocortin): ISO PMID:11874690
- LEPR (leptin receptor): ISO PMID:11102451; ISO PMID:15703762
- MC4R (melanocortin 4 receptor): ISO PMID:15189116
- PCSK1 (proprotein convertase subtilisin/kexin type 1): ISO PMID:11874690

Further genes annotated to more specific terms (7):
- AGRP (agouti related neuropeptide)
- FH (fumarate hydratase)
- INS (insulin)
- INSR (insulin receptor)
- SDC1 (syndecan 1)
- SDHB (succinate dehydrogenase complex iron sulfur subunit B)
- SDHD (succinate dehydrogenase complex subunit D)

Pathway: altered energy homeostasis pathway
Those pathways of energy homeostasis that deviate from what their normal course should be. Obesity in particular has been associated with disturbances in the control of energy balance.
Identifier: PW:0000359
Parent terms: is a energy homeostasis pathway; is a altered homeostasis pathway
Child terms with annotated genes: altered leptin system pathway (3); altered melanocortin system pathway (5); altered insulin signaling pathway (2); altered citric acid cycle pathway (3)
